Organism: Corynebacterium pollutisoli. Proteins placed by automatic annotation (unreviewed entries).

Sub-pathway: 5-aminolevulinate from L-glutamyl-tRNA(Glu)
Step 1 of 2: glutamyl-tRNA reductase (EC 1.2.1.70). Genes: hemA (SAMN06295981_2407, A0A1X7KBY9)
  (S)-4-amino-5-oxopentanoate + tRNA(Glu) + NADP(+) = L-glutamyl-tRNA(Glu) + NADPH + H(+) [RHEA:12344]
Step 2 of 2: glutamate-1-semialdehyde 2,1-aminomutase (EC 5.4.3.8). Genes: hemL (SAMN06295981_2419, A0A1X7KC23)
  (S)-4-amino-5-oxopentanoate = 5-aminolevulinate [RHEA:14265]

Sub-pathway: coproporphyrinogen-III from 5-aminolevulinate
Step 1 of 4: porphobilinogen synthase (EC 4.2.1.24). Genes: SAMN06295981_2411 (A0A1X7KD64)
  2 5-aminolevulinate = porphobilinogen + 2 H2O + H(+) [RHEA:24064]
Step 4 of 4: uroporphyrinogen decarboxylase (EC 4.1.1.37). Genes: hemE (SAMN06295981_2415, A0A1X7KC29)
  uroporphyrinogen III + 4 H(+) = coproporphyrinogen III + 4 CO2 [RHEA:19865]

Pathway: protoporphyrin-IX biosynthesis (porphyrin-containing compound metabolism) in Corynebacterium pollutisoli.
